Exopolysaccharide biosynthesis - Halomonas aestuarii
KEGG pathway hsi00543
Organism: Halomonas aestuarii (Prokaryotes > Bacteria > other Gammaproteobacteria > Halomonas)
Genes are placed on KEGG's reference pathway by orthology. The organism may not use every step.
Class: Metabolism > Glycan biosynthesis and metabolism

[Genes]
* BOX17_03120: alginate biosynthesis protein Alg8 [K19290; EC 2.4.1.33]
* BOX17_03125: pilus assembly protein PilZ [K19291; EC 2.4.1.33]
* BOX17_05340: serine O-acetyltransferase [K00640; EC 2.3.1.30]
